# C19h16orf78
Organism: Rattus norvegicus (translated from human by orthology)
Evidence: text mining, prediction, high-throughput screens or automatic expansion of pathway diagrams; not curated as such by hand
Identifier: D3ZYH9

Text-mined or predicted regulation:
1. Transcription factors without a cited paper, each regulates transcription of C19h16orf78: A0A8I5ZMQ8, Egr1, Foxp1, Hnf4a, Prdm14, Zfp263 [PAZAR, DoRothEA confidence D]